Organism: Spirodela polyrhiza
Source: MapMan bin assignment (MapMan store resource 545)

Genes assigned to this bin (1):
- spipo21g0025500

MapMan bin: Phytohormone action > gibberellin > biosynthesis > ent-kaurenoic acid oxidase
Identifier: 11.6.1.4
Parent bin: Phytohormone action > gibberellin > biosynthesis
